AGORA2 Butyrivibrio fibrisolvens 16 4: genome-scale metabolic model of Butyrivibrio fibrisolvens 16 4 (version 2.01)
AGORA2 reconstructs the metabolism of human-associated microbes: drafts from KBase/ModelSEED refined with the DEMETER pipeline (Heinken et al. 2023, PMID 36658342).

The model has 1156 reactions, 1051 metabolites and 837 genes. Metabolites by compartment: cytosol 918, extracellular space 133.

Subsystems (reactions, genes):
- Exchange/demand reaction: 150, 116
- Glycerophospholipid metabolism: 143, 16
- Transport, extracellular: 131, 116
- Fatty acid synthesis: 105, 13
- Nucleotide interconversion: 47, 33
- Glycolysis/gluconeogenesis: 32, 33
- Cell wall biosynthesis: 30, 26
- Vitamin B12 metabolism: 29, 27
- Valine, leucine, and isoleucine metabolism: 24, 22
- Starch and sucrose metabolism: 23, 23
- Pyrimidine synthesis: 22, 19
- Peptide metabolism: 18, 3
- Arginine and proline metabolism: 17, 23
- NAD metabolism: 16, 15
- Folate metabolism: 16, 14
- Methionine and cysteine metabolism: 15, 26
- Pentose phosphate pathway: 15, 21
- Pyruvate metabolism: 13, 13
- Glycine, serine, alanine, and threonine metabolism: 13, 12
- Terpenoid backbone biosynthesis: 13, 10
- Pyrimidine catabolism: 13, 9
- Pentose and glucuronate interconversions: 12, 13
- Aminosugar metabolism: 12, 13
- Histidine metabolism: 12, 19
- Phenylalanine metabolism: 12, 19
- Lysine metabolism: 11, 14
- CoA synthesis: 11, 8
- Purine synthesis: 11, 9
- Thiamine metabolism: 11, 18
- Vitamin B2 metabolism: 11, 11
- Purine catabolism: 10, 7
- Tryptophan metabolism: 10, 16
- Fatty acid oxidation: 10, 5
- Valerate metabolism: 9, 0
- Vitamin B6 metabolism: 9, 8
- Alanine and aspartate metabolism: 9, 13
- Lipopolysaccharide biosynthesis: 9, 9
- Urea cycle: 8, 9
- Plant polysaccharide degradation: 8, 7
- Fructose and mannose metabolism: 8, 9
- Glutamate metabolism: 7, 13
- Butanoate metabolism: 6, 2
- Citric acid cycle: 6, 6
- Reactions with no subsystem: 6, 16
- Galactose metabolism: 6, 13
- Tyrosine metabolism: 4, 10
- Nucleotide salvage pathway: 4, 3
- Glyoxylate and dicarboxylate metabolism: 4, 6
- Unassigned: 4, 5
- Beta-alanine metabolism: 3, 2
- Biotin metabolism: 3, 5
- Heme synthesis: 3, 3
- Cholesterol metabolism: 3, 3
- Propanoate metabolism: 3, 3
- Glutathione metabolism: 2, 4
- Drug metabolism: 2, 3
- Nucleotide sugar metabolism: 2, 5
- ROS detoxification: 2, 3
- Heparan sulfate degradation: 1, 4
- tRNA Charging: 1, 1
- Tetrahydrobiopterin metabolism: 1, 1
- Miscellaneous: 1, 0
- Biosynthesis of siderophore group nonribosomal peptides: 1, 1
- Oxidative phosphorylation: 1, 1
- Others: 1, 1
- Sulfur metabolism: 1, 2

Biomass reaction biomass525: 0.0078094 acyl carrier protein + 0.092476 Peptidoglycan polymer (n subunits) + 0.50006 L-alanine + 0.0078094 S-Adenosyl-L-methionine + 0.28827 L-arginine + 0.23468 L-asparagine + 0.23468 L-aspartate + 40.1701 ATP + 0.0078094 calcium(2+) + 0.0078094 Chloride + 0.0078094 Coenzyme A + 0.0078094 Co2+ + 0.12988 CTP + 0.0078094 Cu2+ + 0.08898 L-cysteine + 0.011747 dATP + 0.011747 dCTP + 0.011747 dGTP + DNA replication + 0.011747 dTTP + 0.0078094 Flavin adenine dinucleotide oxidized + 0.0078094 Fe2+ + 0.0078094 Fe3+ + 0.25601 L-glutamine + 0.25601 L-glutamate + 0.5958 Glycine + 0.001806 glycerol teichoic acid (n=45), linked, unsubstituted + 0.001806 glycerol teichoic acid (n=45), linked, D-ala substituted + 0.001806 glycerol teichoic acid (n=45), linked, glucose substituted + 0.2091 GTP + 34.7965 Water + 0.092623 L-histidine + 0.28255 L-isoleucine + 0.0078094 potassium + 0.43866 L-leucine + 0.33355 L-lysine + 0.14934 L-methionine + 0.0078094 magnesium + 0.0078094 Mn2+ + 0.0078094 Nicotinamide adenine dinucleotide + 0.0078094 Nicotinamide adenine dinucleotide phosphate + 0.18056 L-phenylalanine + 0.21543 L-proline + Protein biosynthesis + 0.0078094 Pyridoxal 5-phosphate + 0.0078094 Riboflavin + RNA transcription + 0.2097 L-serine + 0.0078094 sulfate + 0.001885 minor teichoic acid (acetylgalactosamine glucose phosphate, n=30) + 0.24665 L-threonine + 0.055157 L-tryptophan + 0.13425 L-tyrosine + 0.092476 Undecaprenyl diphosphate + 0.001806 UDP-D-glucuronate + 0.14027 UTP + 0.4116 L-valine + 0.0078094 Zinc => 0.092476 Peptidoglycan polymer (n-1 subunits) + 40 ADP + 0.0078094 apoprotein + Produced biomass + 40 proton + 39.9922 hydrogenphosphate + 0.6024 Diphosphate